Carnitine metabolism in Pseudooceanicola algae

Class: Amine and polyamine metabolism. Proteins placed by automatic annotation (unreviewed entries).

Member: carnitine 3-dehydrogenase (EC 1.1.1.108). Genes: lcdH_1 (PSAL_035480, A0A418SD76)
  carnitine + NAD(+) = 3-dehydrocarnitine + NADH + H(+) [RHEA:19265]
